Organism: Quercus lobata
Source: MapMan bin assignment (PLAZA 5.0)

Genes assigned to this bin (1):
- LOC115981716 (ATP-dependent RNA helicase)

MapMan bin: Cell wall organisation > cutin and suberin > biosynthesis regulation > regulatory protein (CFL)
Identifier: 21.9.3.2
Parent bin: Cell wall organisation > cutin and suberin > biosynthesis regulation
